A KEGG organism pathway
Organism: Thermotoga maritima MSB8 (Prokaryotes > Bacteria > Thermotogota > Thermotoga)
The steps and any description are KEGG's general ones. This genome's genes are matched to them by orthology.

[Genes]
TM1549: methicillin resistance protein [K02851; EC 2.7.8.33, 2.7.8.35]
TM0666: serine acetyltransferase [K00640; EC 2.3.1.30]

This pathway is Exopolysaccharide biosynthesis - Thermotoga maritima MSB8.
KEGG pathway tma00543
Class: Metabolism > Glycan biosynthesis and metabolism
